# Mydriasis

Organism: Mus musculus
Source: Rat Genome Database disease ontology annotations
Evidence codes: ISO sequence orthology

Dilation of pupils to greater than 6 mm combined with failure of the pupils to constrict when stimulated with light. This condition may occur due to injury of the pupillary fibers in the oculomotor nerve, in acute angle-closure glaucoma, and in ADIE SYNDROME.

Genes annotated directly (2):
- Gabrg2 (gamma-aminobutyric acid type A receptor, subunit gamma 2): ISO from ClinVar PMID:25741868
- Myh11 (myosin, heavy polypeptide 11, smooth muscle): ISO from ClinVar PMID:31044419

Further genes annotated to more specific terms (2):
Itpr1 Acta2

Identifier: DOID:9007554
Parent terms: is a pupil disease
Child terms with annotated genes: Congenital Mydriasis (2)
